Organism: Vanilla planifolia
Source: MapMan bin assignment (PLAZA 5.0)

Genes assigned to this bin (3):
- HPP92_001859
- HPP92_001873
- HPP92_007700

MapMan bin: Coenzyme metabolism > iron-sulfur cluster assembly machinery > cytosolic CIA system > transfer phase > carrier protein (CIA2/AE7)
Identifier: 7.11.3.2.2
Parent bin: Coenzyme metabolism > iron-sulfur cluster assembly machinery > cytosolic CIA system > transfer phase
